Xylene degradation in Erythrobacter mangrovi
Subsystem of 2739433.3 (emmamglass/ProbioticsAndWomensHealth), a genome-scale metabolic model of Erythrobacter mangrovi. It holds 3 reactions and 3 genes.
The model file names no subsystems; reactions are grouped by the subsystem or pathway that their identifiers have in BiGG, VMH, KEGG or MetaCyc, so a group may be only a fragment of its pathway.
The model names genes by KEGG entries, such as svc:STVA_42970. These are probably homologs, not this organism's own genes.

1. 4-Methylcatechol:oxygen 2,3-oxidoreductase(decyclizing) (rxn03607_c), EC 1.13.11.2
   O2 + 4-Methylcatechol → 2-Hydroxy-5-methyl-cis,cis-muconic semialdehyde + H+  (cytosol)
   Genes: svc:STVA_42970

2. 3-Methylcatechol:oxygen 2,3-oxidoreductase(decyclizing) (rxn02861_c), EC 1.13.11.2
   O2 + 3-Methylcatechol → 2-Hydroxy-6-oxo-hept-2,4-dienoate + H+  (cytosol)
   Genes: svc:STVA_42970

3. 2-Hydroxy-5-Methyl-Cis,Cis-Muconate 2-Oxo-5-Methyl-Cis-Muconate Isomerase (rxn03690_c), EC 5.3.2.-
   2-Hydroxy-5-methyl-cis,cis-muconate ⇌ 2-Oxo-5-methyl-cis-muconate  (cytosol)
   Genes: emv:HQR01_04225 or emv:HQR01_11730